MapMan bin: Protein modification > phosphorylation > TKL protein kinase superfamily > RLCK-IX receptor-like protein kinase families > receptor-like protein kinase (RLCK-IXb)
Species: Lolium perenne
Database: MapMan bin assignment (PLAZA 5.0)
Identifier: 18.4.1.39.2
Parent bin: Protein modification > phosphorylation > TKL protein kinase superfamily > RLCK-IX receptor-like protein kinase families

Genes assigned to this bin (23):
V3.Lp_chr1_0G10716, V3.Lp_chr1_0G1302, V3.Lp_chr2_0G1388, V3.Lp_chr2_0G1390, V3.Lp_chr2_0G758, V3.Lp_chr3_0G16190, V3.Lp_chr3_0G2846, V3.Lp_chr4_0G28588, V3.Lp_chr6_0G13112, V3.Lp_chr6_0G13120, V3.Lp_chr6_0G18054, V3.Lp_chr6_0G20316, V3.Lp_chr6_0G20318, V3.Lp_chr6_0G3156, V3.Lp_chr6_0G6886, V3.Lp_chr6_0G6898, V3.Lp_chr7_0.1G1142, V3.Lp_chr7_0.1G1172, V3.Lp_chr7_0.1G1632, V3.Lp_chr7_0.1G3586, V3.Lp_chr7_0.1G4020, V3.Lp_chr7_0.1G770, V3.Lp_chr7_0.1G9248
